A KEGG organism pathway
Organism: Glutamicibacter protophormiae (Prokaryotes > Bacteria > Actinomycetota > Glutamicibacter)
Projected from a reference pathway through KEGG orthologs, so not all of it need apply to this organism.
Only part of this genome's gene assignments is listed here.

Reactions
1D-myo-Inositol 3-phosphate => myo-Inositol. 1D-myo-Inositol 3-phosphate + H2O <=> myo-Inositol + Orthophosphate (R01187, EC 3.1.3.25). Catalysed by myo-inositol-1(or 4)-monophosphatase: JQN66_03215, JQN66_04475.
Inositol 1-phosphate => myo-Inositol. Inositol 1-phosphate + H2O <=> myo-Inositol + Orthophosphate (R01185, EC 3.1.3.25). Catalysed by myo-inositol-1(or 4)-monophosphatase: JQN66_03215, JQN66_04475.
3-Oxopropanoate => Acetyl-CoA. 3-Oxopropanoate + CoA + NAD+ <=> Acetyl-CoA + CO2 + NADH + H+ (R00705, EC 1.2.1.18, 1.2.1.27). Catalysed by malonate-semialdehyde dehydrogenase (acetylating) / methylmalonate-semialdehyde dehydrogenase: JQN66_13300.
3-Oxopropanoate => Acetyl-CoA. 3-Oxopropanoate + CoA + NADP+ <=> Acetyl-CoA + CO2 + NADPH + H+ (R00706, EC 1.2.1.18). Catalysed by malonate-semialdehyde dehydrogenase (acetylating) / methylmalonate-semialdehyde dehydrogenase: JQN66_13300.
Glycerone phosphate => D-Glyceraldehyde 3-phosphate. D-Glyceraldehyde 3-phosphate <=> Glycerone phosphate (R01015, EC 5.3.1.1). Catalysed by triosephosphate isomerase (TIM): JQN66_09930.
myo-Inositol 4-phosphate => myo-Inositol. myo-Inositol 4-phosphate + H2O <=> myo-Inositol + Orthophosphate (R01186, EC 3.1.3.25). Catalysed by myo-inositol-1(or 4)-monophosphatase: JQN66_03215, JQN66_04475.
D-Glucose 6-phosphate <=> 1D-myo-Inositol 3-phosphate (R07324, EC 5.5.1.4). Catalysed by myo-inositol-1-phosphate synthase: JQN66_17705.

This pathway is Inositol phosphate metabolism - Glutamicibacter protophormiae.
KEGG pathway gpr00562
Class: Metabolism > Carbohydrate metabolism
